D-erythroascorbate biosynthesis in Ophiocordyceps polyrhachis-furcata BCC 54312

Class: Cofactor biosynthesis. Proteins placed by automatic annotation (unreviewed entries).

Sub-pathway: dehydro-D-arabinono-1,4-lactone from D-arabinose
Step 2 of 2: D-arabinono-1,4-lactone oxidase (EC 1.1.3.37). Genes: L249_4696 (A0A367L2E1)
  D-arabinono-1,4-lactone + O2 = dehydro-D-arabinono-1,4-lactone + H2O2 + H(+) [RHEA:23756]
